Organism: Rhodopirellula europaea 6C. Proteins placed by automatic annotation (unreviewed entries).

Sub-pathway: dimethylallyl diphosphate from (2E)-4-hydroxy-3-methylbutenyl diphosphate
Step 1 of 1: 4-hydroxy-3-methylbut-2-enyl diphosphate reductase (EC 1.17.7.4). Genes: ispH (RE6C_04013, M2A580)
  dimethylallyl diphosphate + 2 oxidized [2Fe-2S]-[ferredoxin] + H2O = (2E)-4-hydroxy-3-methylbut-2-enyl diphosphate + 2 reduced [2Fe-2S]-[ferredoxin] + 2 H(+) [RHEA:24825]
  isopentenyl diphosphate + 2 oxidized [2Fe-2S]-[ferredoxin] + H2O = (2E)-4-hydroxy-3-methylbut-2-enyl diphosphate + 2 reduced [2Fe-2S]-[ferredoxin] + 2 H(+) [RHEA:24488]

Pathway: dimethylallyl diphosphate biosynthesis (isoprenoid biosynthesis) in Rhodopirellula europaea 6C.
